Photosynthesis > calvin cycle > ribulose-1,5-bisphosphat carboxylase/oxygenase (RuBisCo) activity > RuBisCo assembly > CPN60 chaperonin heterodimer
Erigeron canadensis, MapMan bin assignment (PLAZA 5.0)

Identifier: 1.2.1.2.1
Parent bin: Photosynthesis > calvin cycle > ribulose-1,5-bisphosphat carboxylase/oxygenase (RuBisCo) activity > RuBisCo assembly
Child terms with annotated genes: Photosynthesis > calvin cycle > ribulose-1,5-bisphosphat carboxylase/oxygenase (RuBisCo) activity > RuBisCo assembly > CPN60 chaperonin heterodimer > subunit alpha (3); Photosynthesis > calvin cycle > ribulose-1,5-bisphosphat carboxylase/oxygenase (RuBisCo) activity > RuBisCo assembly > CPN60 chaperonin heterodimer > subunit beta (4)

Photosynthesis > calvin cycle > ribulose-1,5-bisphosphat carboxylase/oxygenase (RuBisCo) activity > RuBisCo assembly > CPN60 chaperonin heterodimer > subunit alpha (3):
- ECA238G1078
- ECA238G3848
- ECA248G3228

Photosynthesis > calvin cycle > ribulose-1,5-bisphosphat carboxylase/oxygenase (RuBisCo) activity > RuBisCo assembly > CPN60 chaperonin heterodimer > subunit beta (4):
ECA232G5021 ECA238G0215 ECA233G0264 ECA234G3680
